Lagging strand synthesis

Organism: Citrullus lanatus
Source: Plant Reactome R-CLA-9675885

Inferred computationally, by protein orthology, from the curated rice pathway; names of forms and residue numbers follow that pathway's proteins.

Part of: DNA strand Elongation

Steps in order:

1. Formation of Okazaki fragments
Reaction: Processive complex -> Processive complex:Okazaki fragment
Location: nucleoplasm
Catalysed by: DNA polymerase delta tetramer, DNA-directed DNA polymerase activity (EC 2.7.7.7)
Where:
  Processive complex = complex of DNA polymerase delta tetramer, RNA primer:DNA primer:origin duplex:PCNA homotrimer
  DNA polymerase delta tetramer = complex of Cla008409, Cla017542, Ghost homologue of POLD3, Ghost homologue of POLD4
  RNA primer:DNA primer:origin duplex:PCNA homotrimer = complex of RNA primer:origin duplex:DNA primer, PCNA homotrimer
  RNA primer:origin duplex:DNA primer = complex of DNA primer, RNA primer:origin duplex:DNA polymerase alpha:primase complex
  RNA primer:origin duplex:DNA polymerase alpha:primase complex = complex of RNA primer, origin of replication, DNA polymerase alpha:primase
  DNA polymerase alpha:primase = complex of Cla020228, Ghost homologue of POLA2, Ghost homologue of POLA3, Ghost homologue of POLA4
  PCNA homotrimer = complex of 3 Homologues of PCNA
  Homologues of PCNA = any of Cla013337, Cla004319
  Processive complex:Okazaki fragment = complex of Processive complex, Okazaki fragment
Follows, from another pathway: Formation of Processive complex (in Leading strand synthesis)
Leads to: step 2

2. Formation of Flap intermediate
Reaction: Processive complex:Okazaki fragment -> Processive complex:Okazaki fragment:Flap
Location: nucleoplasm
Where:
  Processive complex:Okazaki fragment:Flap = complex of Processive complex:Okazaki fragment, Flap
Leads to: step 3

3. Binding of RPA to the Flap
Reaction: RPA-C + Processive complex:Okazaki fragment:Flap -> Processive complex:Okazaki fragment:Flap:RPA heterotrimer
Location: nucleoplasm
Where:
  RPA-C = complex of Homologues of RPA3, Cla008863, Ghost homologue of RPA2C
  Homologues of RPA3 = any of Cla020488, Cla017684
  Processive complex:Okazaki fragment:Flap:RPA heterotrimer = complex of Processive complex:Okazaki fragment:Flap, RPA-C

Members (8): Cla004319, Cla008409, Cla008863, Cla013337, Cla017542, Cla017684, Cla020228, Cla020488